A KEGG organism pathway
Organism: Sediminispirochaeta smaragdinae (Prokaryotes > Bacteria > Spirochaetota > Sediminispirochaeta)
The steps and any description are KEGG's general ones. This genome's genes are matched to them by orthology.

## Genes
  Spirs_0949: DNA-directed RNA polymerase, beta subunit [K03043; EC 2.7.7.6]
  Spirs_0950: DNA-directed RNA polymerase, beta' subunit [K03046; EC 2.7.7.6]
  Spirs_0980: DNA-directed RNA polymerase, alpha subunit [K03040; EC 2.7.7.6]
  Spirs_2279: RNA polymerase Rpb6 [K03060; EC 2.7.7.6]

The pathway described above: RNA polymerase - Sediminispirochaeta smaragdinae
KEGG pathway ssm03020
Class: Genetic Information Processing > Transcription
